Protoporphyrin-IX biosynthesis in Monilinia vaccinii-corymbosi

Class: Porphyrin-containing compound metabolism. Proteins placed by automatic annotation (unreviewed entries).

Sub-pathway: 5-aminolevulinate from glycine
Step 1 of 1: 5-aminolevulinate synthase (EC 2.3.1.37). Genes: DSL72_007808 (A0A8A3PJ31)
  succinyl-CoA + glycine + H(+) = 5-aminolevulinate + CO2 + CoA [RHEA:12921]

Sub-pathway: coproporphyrinogen-III from 5-aminolevulinate
Step 1 of 4: porphobilinogen synthase (EC 4.2.1.24). Genes: DSL72_002066 (A0A8A3PBP7)
  2 5-aminolevulinate = porphobilinogen + 2 H2O + H(+) [RHEA:24064]
Step 2 of 4: hydroxymethylbilane synthase (EC 2.5.1.61). Genes: DSL72_007177 (A0A8A3PM28)
  4 porphobilinogen + H2O = hydroxymethylbilane + 4 NH4(+) [RHEA:13185]
Step 4 of 4: uroporphyrinogen decarboxylase (EC 4.1.1.37). Genes: DSL72_004433 (A0A8A3NW26)
  uroporphyrinogen III + 4 H(+) = coproporphyrinogen III + 4 CO2 [RHEA:19865]
  uroporphyrinogen I + 4 H(+) = coproporphyrinogen I + 4 CO2 [RHEA:31239]

Sub-pathway: protoporphyrin-IX from protoporphyrinogen-IX
Step 1 of 1: protoporphyrinogen oxidase (EC 1.3.3.4). Genes: DSL72_005325 (A0A8A3PFD0)
  protoporphyrinogen IX + 3 O2 = protoporphyrin IX + 3 H2O2 [RHEA:25576]

Not placed at a step:
Other members. Genes: DSL72_000910 (A0A8A3PAG3), DSL72_006136 (A0A8A3PGW5)
